A KEGG organism pathway
Organism: Wenyingzhuangia fucanilytica (Prokaryotes > Bacteria > Bacteroidota > Wenyingzhuangia)
Derived from the reference map by orthology, which does not show that the pathway is active here.

## Interactions and regulation (reference wiring, genes placed by orthology)
- AXE80_06610 [acrA]/AXE80_12855 [acrA] binds AXE80_06605 [acrB]/AXE80_12850 [acrB].
- The complex of AXE80_06610 [acrA]/AXE80_12855 [acrA] + AXE80_06605 [acrB]/AXE80_12850 [acrB] binds AXE80_04110 [tolC]/AXE80_05260 [tolC]/AXE80_11760 [tolC].
- AXE80_04375 [lpxA] activates KDO2-lipid A.

## Genes
- AXE80_07520: serine protease [K04771; EC 3.4.21.107]
- AXE80_08715: peptidylprolyl isomerase [K03767; EC 5.2.1.8]
- AXE80_06610: efflux transporter periplasmic adaptor subunit [K03585]
- AXE80_12855: efflux transporter periplasmic adaptor subunit [K03585]
- AXE80_06605: multidrug transporter AcrB [K18138]
- AXE80_12850: multidrug transporter AcrB [K18138]
- AXE80_04110: hypothetical protein [K12340]
- AXE80_05260: transporter [K12340]
- AXE80_11760: hypothetical protein [K12340]
- AXE80_04375: acyl-[acyl-carrier-protein]--UDP-N-acetylglucosamine O-acyltransferase [K00677; EC 2.3.1.129]

This pathway is Cationic antimicrobial peptide (CAMP) resistance - Wenyingzhuangia fucanilytica.
KEGG pathway wfu01503
Class: Human Diseases > Drug resistance: antimicrobial
